Methionine Metabolism in Granulicella tundricola MP5ACTX9
Subsystem of EMBL GEMs Granulicella tundricola MP5ACTX9, a genome-scale metabolic model of Granulicella tundricola MP5ACTX9. It holds 19 reactions and 13 genes.
The model file names no subsystems; reactions are grouped by the subsystem or pathway that their identifiers have in BiGG, VMH, KEGG or MetaCyc, so a group may be only a fragment of its pathway.

1. Homoserine O trans acetylase (HSERTA), EC 2.3.1.31
   Acetyl-CoA + L-Homoserine <=> CoA + O Acetyl L homoserine  (cytosol)
   Genes: WP_013579009.1

2. O acetylhomoserine  thiol  lyase (AHSERL2), EC 2.5.1.49
   Hydrogen sulfide + O Acetyl L homoserine => Acetate + H+ + L-Homocysteine  (cytosol)
   Genes: WP_013582116.1 or WP_013582196.1

3. Adenosylhomocysteinase (AHCi), EC 3.3.1.1
   S-Adenosyl-L-homocysteine + H2O <=> Adenosine + L-Homocysteine  (cytosol)
   Genes: WP_013579131.1

4. Methionine synthase (METS), EC 2.1.1.13
   5-Methyltetrahydrofolate + L-Homocysteine => H+ + L-Methionine + 5,6,7,8-Tetrahydrofolate  (cytosol)
   Genes: WP_013579791.1

5. Methionine adenosyltransferase (METAT), EC 2.5.1.6
   ATP + H2O + L-Methionine => S-Adenosyl-L-methionine + Phosphate + Diphosphate  (cytosol)
   Genes: WP_013579149.1

6. Cytosine 5 methyltransferase (CYTOM), EC 2.1.1.37
   S-Adenosyl-L-methionine + Cytosine <=> S-Adenosyl-L-homocysteine + H+ + 5-Methylcytosine  (cytosol)

7. Methionine g lyase (METGL), EC 4.4.1.11
   H2O + L-Methionine => 2-Oxobutanoate + Ammonium + Methanethiol  (cytosol)
   Genes: WP_013582196.1

8. Methionine oxidation (spontaneous) (METOX1s)
   Hydrogen peroxide + L-Methionine => H2O + L-Methionine Sulfoxide  (cytosol)
   Genes: none (spontaneous)

9. L-methionine-S-oxide reductase (METSOXR1), EC 1.8.4.14
   L-Methionine Sulfoxide + Reduced thioredoxin => H2O + L-Methionine + Oxidized thioredoxin  (cytosol)
   Genes: WP_013582041.1 or WP_083808522.1

10. Methionine oxidation 2 (spontaneous) (METOX2s)
   Hydrogen peroxide + L-Methionine => H2O + L-methionine-R-sulfoxide  (cytosol)
   Genes: none (spontaneous)

11. L-methionine-R-sulfoxide reductase (METSOXR2), EC 1.8.4.14
   L-methionine-R-sulfoxide + Reduced thioredoxin => H2O + L-Methionine + Oxidized thioredoxin  (cytosol)
   Genes: WP_013580535.1 or WP_013582041.1 or (WP_013580162.1 and WP_013581999.1) or (WP_013581909.1 and WP_013581999.1)

12. METS (METS_1), EC 2.1.1.13
   5-Methyltetrahydrofolate + L-Homocysteine => L-Methionine + 5,6,7,8-Tetrahydrofolate  (cytosol)
   Genes: WP_013579791.1

13. Metb1 (METB1), EC 2.5.1.48
   L-Cysteine + O Acetyl L homoserine => Acetate + L-Cystathionine + H+  (cytosol)
   Genes: WP_013582196.1

14. Cystathionine g lyase (CYSTGL), EC 4.4.1.1
   L-Cystathionine + H2O => 2-Oxobutanoate + L-Cysteine + Ammonium  (cytosol)
   Genes: WP_013582196.1

15. O-succinylhomoserine lyase (L-cysteine) (SHSL1), EC 2.5.1.48
   L-Cysteine + O-Succinyl-L-homoserine => L-Cystathionine + H+ + Succinate  (cytosol)
   Genes: WP_013582196.1

16. Cystathionine b-lyase (CYSTL), EC 4.4.1.8
   L-Cystathionine + H2O => L-Homocysteine + Ammonium + Pyruvate  (cytosol)
   Genes: WP_013582196.1 or WP_013582197.1

17. Homoserine O-succinyltransferase (HSST), EC 2.3.1.46
   L-Homoserine + Succinyl-CoA => CoA + O-Succinyl-L-homoserine  (cytosol)

18. O-succinylhomoserine lyase (H2S) (SHSL2r), EC 2.5.1.48
   Hydrogen sulfide + O-Succinyl-L-homoserine => H+ + L-Homocysteine + Succinate  (cytosol)
   Genes: WP_013582196.1

19. O succinylhomoserine lyase  elimination   reversible (SHSL4r), EC 4.2.99.9
   H2O + O-Succinyl-L-homoserine => 2-Oxobutanoate + H+ + Ammonium + Succinate  (cytosol)
   Genes: WP_013582196.1